Porphyrin metabolism - Beijerinckiaceae bacterium RH AL1
KEGG pathway bbar00860
Organism: Beijerinckiaceae bacterium RH AL1 (Prokaryotes > Bacteria > Alphaproteobacteria > unclassified Beijerinckiaceae)
The steps and any description are KEGG's general ones. This genome's genes are matched to them by orthology.
Class: Metabolism > Metabolism of cofactors and vitamins

Cobalamin biosynthesis, anaerobic, uroporphyrinogen III => sirohydrochlorin => cobyrinate a,c-diamide (module M00924, partly present)
Step 1: Uroporphyrinogen III => Precorrin 2. 2 S-Adenosyl-L-methionine + Uroporphyrinogen III <=> 2 S-Adenosyl-L-homocysteine + Precorrin 2 (R03194, EC 2.1.1.107). Catalysed by uroporphyrin-III C-methyltransferase / precorrin-2 dehydrogenase / sirohydrochlorin ferrochelatase: cysG (RHAL1_01340).
Step 2: Precorrin 2 => Sirohydrochlorin. Precorrin 2 + NAD+ <=> Sirohydrochlorin + NADH + H+ (R03947, EC 1.3.1.76). Catalysed by uroporphyrin-III C-methyltransferase / precorrin-2 dehydrogenase / sirohydrochlorin ferrochelatase: cysG.
Step 3: Sirohydrochlorin => Cobalt-sirohydrochlorin. Reaction R05807. No gene is listed for this step.
Step 4: Cobalt-sirohydrochlorin => Cobalt-factor III. Cobalt-sirohydrochlorin + S-Adenosyl-L-methionine <=> Cobalt-factor III + S-Adenosyl-L-homocysteine (R05808, EC 2.1.1.151). Catalysed by precorrin-2/cobalt-factor-2 C20-methyltransferase: cobI (RHAL1_00066).
Step 5: Cobalt-factor III => Cobalt-precorrin 4. S-Adenosyl-L-methionine + Cobalt-factor III + Reduced acceptor <=> S-Adenosyl-L-homocysteine + Cobalt-precorrin 4 + Acceptor (R11580, EC 2.1.1.272). Catalysed by precorrin-3B C17-methyltransferase / cobalt-factor III methyltransferase: cobJ (RHAL1_01602).
Step 6: Cobalt-precorrin 4 => Cobalt-precorrin 5A. Cobalt-precorrin 4 + S-Adenosyl-L-methionine <=> Cobalt-precorrin 5A + S-Adenosyl-L-homocysteine (R05810, EC 2.1.1.271). Catalysed by precorrin-4/cobalt-precorrin-4 C11-methyltransferase: cobM (RHAL1_00074).
Step 7: Cobalt-precorrin 5A => Cobalt-precorrin 5B. Cobalt-precorrin 5A + H2O <=> Cobalt-precorrin 5B + Acetaldehyde (R07772, EC 3.7.1.12). Catalysed by cobalt-precorrin 5A hydrolase: RHAL1_01599.
Step 8: Cobalt-precorrin 5B => Cobalt-precorrin 6. Reaction R07773. No gene is listed for this step.
Step 9: Cobalt-precorrin 6 => Cobalt-dihydro-precorrin 6. Cobalt-precorrin 6 + NADH + H+ <=> Cobalt-dihydro-precorrin 6 + NAD+ (R05812, EC 1.3.1.106). Catalysed by precorrin-6A/cobalt-precorrin-6A reductase: cobK (RHAL1_01601).
Step 10: Cobalt-dihydro-precorrin 6 => Cobalt-precorrin 7. Cobalt-dihydro-precorrin 6 + S-Adenosyl-L-methionine <=> Cobalt-precorrin 7 + S-Adenosyl-L-homocysteine + CO2 (R07774, EC 2.1.1.196). Catalysed by precorrin-6B C5,15-methyltransferase / cobalt-precorrin-6B C5,C15-methyltransferase: cobL (RHAL1_01600).
Step 11: Cobalt-precorrin 7 => Cobalt-precorrin 8. Cobalt-precorrin 7 + S-Adenosyl-L-methionine <=> Cobalt-precorrin 8 + S-Adenosyl-L-homocysteine (R07775, EC 2.1.1.289). Catalysed by precorrin-6B C5,15-methyltransferase / cobalt-precorrin-6B C5,C15-methyltransferase: cobL.
Step 12: Cobalt-precorrin 8 <=> Cobyrinate (R05814, EC 5.4.99.60). Catalysed by precorrin-8X/cobalt-precorrin-8 methylmutase: cobH (RHAL1_00067).
Step 13: Cobyrinate => Cob(II)yrinate a,c diamide. Cobyrinate + 2 L-Glutamine + 2 ATP + 2 H2O <=> Cob(II)yrinate a,c diamide + 2 L-Glutamate + 2 ADP + 2 Orthophosphate (R05815, EC 6.3.5.11). Catalysed by cobyrinic acid a,c-diamide synthase: cobB_1 (RHAL1_00073).

Cobalamin biosynthesis, aerobic, uroporphyrinogen III => precorrin 2 => cobyrinate a,c-diamide (module M00925, partly present)
Step 1: Uroporphyrinogen III => Precorrin 2. Reaction R03194 (cysG), as in step 1 of module M00924.
Step 2: Precorrin 2 => Precorrin 3A. S-Adenosyl-L-methionine + Precorrin 2 <=> S-Adenosyl-L-homocysteine + Precorrin 3A + H+ (R03948, EC 2.1.1.130). Catalysed by precorrin-2/cobalt-factor-2 C20-methyltransferase: cobI.
Step 3: Precorrin 3A => Precorrin 3B. Reaction R05217. No gene is listed for this step.
Step 4: Precorrin 3B => Precorrin 4. S-Adenosyl-L-methionine + Precorrin 3B <=> S-Adenosyl-L-homocysteine + Precorrin 4 (R05180, EC 2.1.1.131). Catalysed by precorrin-3B C17-methyltransferase / cobalt-factor III methyltransferase: cobJ.
Step 5: Precorrin 4 => Precorrin 5. S-Adenosyl-L-methionine + Precorrin 4 <=> S-Adenosyl-L-homocysteine + Precorrin 5 (R05181, EC 2.1.1.133). Catalysed by precorrin-4/cobalt-precorrin-4 C11-methyltransferase: cobM.
Step 6: Precorrin 5 => Precorrin 6X. Precorrin 6X + Acetate + S-Adenosyl-L-homocysteine <=> Precorrin 5 + S-Adenosyl-L-methionine + H2O (R05219, EC 2.1.1.152). Catalysed by precorrin-6A synthase: cobF (RHAL1_03664).
Step 7: Precorrin 6X => Precorrin 6Y. Precorrin 6Y + NADP+ <=> Precorrin 6X + NADPH + H+ (R05150, EC 1.3.1.54). Catalysed by precorrin-6A/cobalt-precorrin-6A reductase: cobK.
Step 8: Precorrin 6Y => Precorrin 8X. 2 S-Adenosyl-L-methionine + Precorrin 6Y <=> 2 S-Adenosyl-L-homocysteine + Precorrin 8X + CO2 (R05149, EC 2.1.1.132). Catalysed by precorrin-6B C5,15-methyltransferase / cobalt-precorrin-6B C5,C15-methyltransferase: cobL.
Step 9: Precorrin 8X <=> Hydrogenobyrinate (R05177, EC 5.4.99.61). Catalysed by precorrin-8X/cobalt-precorrin-8 methylmutase: cobH.
Step 10: Hydrogenobyrinate => Hydrogenobyrinate a,c diamide. Hydrogenobyrinate + 2 L-Glutamine + 2 ATP + 2 H2O <=> Hydrogenobyrinate a,c diamide + 2 Orthophosphate + 2 L-Glutamate + 2 ADP (R05224, EC 6.3.5.9). Catalysed by cobyrinic acid a,c-diamide synthase: cobB_1.
Step 11: Hydrogenobyrinate a,c diamide => Cob(II)yrinate a,c diamide. Hydrogenobyrinate a,c diamide + Cobalt ion + ATP + H2O <=> Cob(II)yrinate a,c diamide + Orthophosphate + ADP + H+ (R05227, EC 6.6.1.2). Catalysed by cobaltochelatase CobS: cobS_2 (RHAL1_02821); cobaltochelatase CobT: cobT_2 (RHAL1_02819).

Cobalamin biosynthesis, cobyrinate a,c-diamide => cobalamin (module M00122, partly present)
Step 1: Cob(II)yrinate a,c diamide => Adenosyl cobyrinate a,c diamide. 2 ATP + 2 Cob(II)yrinate a,c diamide + [Reduced NADPH---hemoprotein reductase] <=> 2 Triphosphate + 2 Adenosyl cobyrinate a,c diamide + [Oxidized NADPH---hemoprotein reductase] (R12184, EC 2.5.1.17). Catalysed by cob(I)alamin adenosyltransferase: RHAL1_00089; cob(I)alamin adenosyltransferase: cobO (RHAL1_01608).
Step 2: Adenosyl cobyrinate a,c diamide => Adenosyl cobyrinate hexaamide. Adenosyl cobyrinate a,c diamide + 4 L-Glutamine + 4 ATP + 4 H2O <=> Adenosyl cobyrinate hexaamide + 4 L-Glutamate + 4 Orthophosphate + 4 ADP (R05225, EC 6.3.5.10). Catalysed by adenosylcobyric acid synthase: cobQ (RHAL1_03772).
Step 3: Adenosyl cobyrinate hexaamide => Adenosyl cobinamide. ATP + Adenosyl cobyrinate hexaamide + (R)-1-Aminopropan-2-ol <=> ADP + Orthophosphate + Adenosyl cobinamide (R07302, EC 6.3.1.10). Catalysed by cobalamin biosynthesis protein CobC: cobC (RHAL1_03769); adenosylcobinamide-phosphate synthase: cobD (RHAL1_00072).
Step 4: Adenosyl cobinamide => Adenosyl cobinamide phosphate. Adenosyl cobinamide + ATP <=> Adenosyl cobinamide phosphate + ADP (R05221, EC 2.7.1.156). Catalysed by adenosylcobinamide kinase / adenosylcobinamide-phosphate guanylyltransferase: cobP (RHAL1_01951). Alternatively: Adenosyl cobinamide + GTP <=> Adenosyl cobinamide phosphate + GDP (R06558, EC 2.7.1.156). Catalysed by adenosylcobinamide kinase / adenosylcobinamide-phosphate guanylyltransferase: cobP.
  Alternative to steps 3-4: Adenosyl cobyrinate hexaamide => Adenosyl cobinamide phosphate. Adenosyl cobyrinate hexaamide + D-1-Aminopropan-2-ol O-phosphate + ATP <=> Adenosyl cobinamide phosphate + ADP + Orthophosphate (R06529, EC 6.3.1.10). Catalysed by cobalamin biosynthesis protein CobC: cobC; adenosylcobinamide-phosphate synthase: cobD.
Step 5: Adenosyl cobinamide phosphate => Adenosine-GDP-cobinamide. Adenosyl cobinamide phosphate + GTP <=> Adenosine-GDP-cobinamide + Diphosphate (R05222, EC 2.7.7.62). Catalysed by adenosylcobinamide kinase / adenosylcobinamide-phosphate guanylyltransferase: cobP.
Step 6: New starting compound: Dimethylbenzimidazole => N1-(5-Phospho-alpha-D-ribosyl)-5,6-dimethylbenzimidazole. Nicotinate D-ribonucleotide + Dimethylbenzimidazole <=> Nicotinate + N1-(5-Phospho-alpha-D-ribosyl)-5,6-dimethylbenzimidazole + H+ (R04148, EC 2.4.2.21). Catalysed by nicotinate-nucleotide--dimethylbenzimidazole phosphoribosyltransferase: cobT_1 (RHAL1_00456).
Step 7: N1-(5-Phospho-alpha-D-ribosyl)-5,6-dimethylbenzimidazole => alpha-Ribazole. Reaction R04594. No gene is listed for this step.
Step 8: Adenosine-GDP-cobinamide + alpha-Ribazole => Cobamide coenzyme. Cobamide coenzyme + GMP <=> Adenosine-GDP-cobinamide + alpha-Ribazole (R05223, EC 2.7.8.26). Catalysed by adenosylcobinamide-GDP ribazoletransferase: cobS_1 (RHAL1_00454).

Heme biosynthesis, plants and bacteria, glutamate => heme (module M00121, partly present)
Step 1: L-Glutamate => L-Glutamyl-tRNA(Glu). tRNA(Glu) + L-Glutamate + ATP <=> L-Glutamyl-tRNA(Glu) + Diphosphate + AMP (R05578, EC 6.1.1.17). Catalysed by glutamyl-tRNA synthetase: gltX_1 (RHAL1_01471), gltX_2 (RHAL1_01992).
Step 2: L-Glutamyl-tRNA(Glu) => (S)-4-Amino-5-oxopentanoate. Reaction R04109. No gene is listed for this step.
Step 3: (S)-4-Amino-5-oxopentanoate => 5-Aminolevulinate. Reaction R02272. No gene is listed for this step.
Step 4: 5-Aminolevulinate => Porphobilinogen. 2 5-Aminolevulinate <=> Porphobilinogen + 2 H2O (R00036, EC 4.2.1.24). Catalysed by porphobilinogen synthase: hemB (RHAL1_01766).
Step 5: Porphobilinogen => Hydroxymethylbilane. 4 Porphobilinogen + H2O <=> Hydroxymethylbilane + 4 Ammonia (R00084, EC 2.5.1.61). Catalysed by hydroxymethylbilane synthase: hemC (RHAL1_01011).
Step 6: Hydroxymethylbilane => Uroporphyrinogen III. Hydroxymethylbilane <=> Uroporphyrinogen III + H2O (R03165, EC 4.2.1.75). Catalysed by uroporphyrinogen-III synthase: RHAL1_01010.
Step 7: Uroporphyrinogen III => Coproporphyrinogen III. Uroporphyrinogen III <=> Coproporphyrinogen III + 4 CO2 (R03197, EC 4.1.1.37). Catalysed by uroporphyrinogen decarboxylase: hemE (RHAL1_04183).
Step 8: Coproporphyrinogen III => Protoporphyrinogen IX. Coproporphyrinogen III + Oxygen <=> Protoporphyrinogen IX + 2 CO2 + 2 H2O (R03220, EC 1.3.3.3). Catalysed by coproporphyrinogen III oxidase: hemF (RHAL1_03930).
Step 9: Protoporphyrinogen IX => Protoporphyrin. Protoporphyrinogen IX + 3 Acceptor <=> Protoporphyrin + 3 Reduced acceptor (R12605, EC 1.3.99.-). Catalysed by protoporphyrinogen IX oxidase: RHAL1_00789.
Step 10: Protoporphyrin => Heme. Protoporphyrin + Fe2+ <=> Heme + 2 H+ (R00310, EC 4.98.1.1). Catalysed by protoporphyrin/coproporphyrin ferrochelatase: hemH (RHAL1_02899).

Further reactions
  Coproporphyrin III => Fe-coproporphyrin III. Fe-coproporphyrin III + 2 H+ <=> Coproporphyrin III + Fe2+ (R11329, EC 4.99.1.9). Catalysed by protoporphyrin/coproporphyrin ferrochelatase: hemH.
  Glycine => 5-Aminolevulinate. Succinyl-CoA + Glycine <=> 5-Aminolevulinate + CoA + CO2 (R00830, EC 2.3.1.37). Catalysed by 5-aminolevulinate synthase: hemA (RHAL1_02861).
  Sirohydrochlorin => Siroheme. Siroheme + 2 H+ <=> Fe2+ + Sirohydrochlorin (R02864, EC 4.99.1.4). Catalysed by uroporphyrin-III C-methyltransferase / precorrin-2 dehydrogenase / sirohydrochlorin ferrochelatase: cysG.
  Cob(I)yrinate a,c diamide => Adenosyl cobyrinate a,c diamide. Cob(I)yrinate a,c diamide + ATP <=> Adenosyl cobyrinate a,c diamide + Triphosphate (R05220, EC 2.5.1.17). Catalysed by cob(I)alamin adenosyltransferase: RHAL1_00089; cob(I)alamin adenosyltransferase: cobO.
  Uroporphyrinogen I => Coproporphyrinogen I. Uroporphyrinogen I <=> Coproporphyrinogen I + 4 CO2 (R04972, EC 4.1.1.37). Catalysed by uroporphyrinogen decarboxylase: hemE.
  Protoporphyrin => Magnesium protoporphyrin. ATP + Protoporphyrin + Magnesium cation + H2O <=> ADP + Orthophosphate + Magnesium protoporphyrin + 2 H+ (R03877, EC 6.6.1.1). Catalysed by magnesium chelatase subunit H: bchH (RHAL1_00141); magnesium chelatase subunit D: RHAL1_03026; magnesium chelatase subunit I: bchI (RHAL1_03570).
  Magnesium protoporphyrin => Magnesium protoporphyrin monomethyl ester. S-Adenosyl-L-methionine + Magnesium protoporphyrin <=> S-Adenosyl-L-homocysteine + Magnesium protoporphyrin monomethyl ester (R04237, EC 2.1.1.11). Catalysed by magnesium-protoporphyrin O-methyltransferase: bchM (RHAL1_00843).
  Magnesium protoporphyrin monomethyl ester => 13(1)-Hydroxy-magnesium-protoporphyrin IX 13-monomethyl ester. Magnesium protoporphyrin monomethyl ester + NADPH + H+ + Oxygen <=> 13(1)-Hydroxy-magnesium-protoporphyrin IX 13-monomethyl ester + NADP+ + H2O (R06265, EC 1.14.13.81). Catalysed by magnesium-protoporphyrin IX monomethyl ester (oxidative) cyclase: acsF (RHAL1_00849).
  13(1)-Hydroxy-magnesium-protoporphyrin IX 13-monomethyl ester => 13(1)-Oxo-magnesium-protoporphyrin IX 13-monomethyl ester. 13(1)-Hydroxy-magnesium-protoporphyrin IX 13-monomethyl ester + NADPH + H+ + Oxygen <=> 13(1)-Oxo-magnesium-protoporphyrin IX 13-monomethyl ester + NADP+ + 2 H2O (R06266, EC 1.14.13.81). Catalysed by magnesium-protoporphyrin IX monomethyl ester (oxidative) cyclase: acsF.
  13(1)-Oxo-magnesium-protoporphyrin IX 13-monomethyl ester => Divinylprotochlorophyllide. 13(1)-Oxo-magnesium-protoporphyrin IX 13-monomethyl ester + NADPH + H+ + Oxygen <=> Divinylprotochlorophyllide + NADP+ + 2 H2O (R06267, EC 1.14.13.81). Catalysed by magnesium-protoporphyrin IX monomethyl ester (oxidative) cyclase: acsF.
  Chlorophyllide => Chlorophyll a. Chlorophyllide + Phytyl diphosphate <=> Chlorophyll a + Diphosphate (R06284, EC 2.5.1.62). Catalysed by chlorophyll/bacteriochlorophyll a synthase: bchG (RHAL1_00140).
  Chlorophyllide => 3-Vinylbacteriochlorophyllide a. Chlorophyllide + 2 Reduced ferredoxin + ATP + H2O + 2 H+ <=> 3-Vinylbacteriochlorophyllide a + 2 Oxidized ferredoxin + ADP + Orthophosphate (R09053, EC 1.3.7.15). Catalysed by 3,8-divinyl chlorophyllide a/chlorophyllide a reductase subunit X: bchX (RHAL1_03014); 3,8-divinyl chlorophyllide a/chlorophyllide a reductase subunit Y: bchY (RHAL1_03013); 3,8-divinyl chlorophyllide a/chlorophyllide a reductase subunit Z: bchZ (RHAL1_03012).
  3-Vinylbacteriochlorophyllide a => 3-Hydroxyethylbacteriochlorophyllide a. 3-Vinylbacteriochlorophyllide a + H2O <=> 3-Hydroxyethylbacteriochlorophyllide a (R09054, EC 4.2.1.165). Catalysed by 3-vinyl bacteriochlorophyllide hydratase: bchF (RHAL1_00839).
  3-Hydroxyethylbacteriochlorophyllide a => Bacteriochlorophyllide a. 3-Hydroxyethylbacteriochlorophyllide a + NAD+ <=> Bacteriochlorophyllide a + NADH + H+ (R09055, EC 1.1.1.396). Catalysed by bacteriochlorophyllide a dehydrogenase: bchC (RHAL1_03015).
  Bacteriochlorophyllide b => Geranylgeranyl bacteriochlorophyllide b. Bacteriochlorophyllide b + Geranylgeranyl diphosphate <=> Geranylgeranyl bacteriochlorophyllide b + Diphosphate (R11517, EC 2.5.1.133). Catalysed by chlorophyll/bacteriochlorophyll a synthase: bchG.
  Geranylgeranyl bacteriochlorophyllide b => Bacteriochlorophyll b. Geranylgeranyl bacteriochlorophyllide b + 3 NADPH + 3 H+ <=> Bacteriochlorophyll b + 3 NADP+ (R11518, EC 1.3.1.111). Catalysed by geranylgeranyl diphosphate/geranylgeranyl-bacteriochlorophyllide a reductase: bchP (RHAL1_00139).
  Bacteriochlorophyllide a => Geranylgeranyl bacteriochlorophyllide a. Geranylgeranyl diphosphate + Bacteriochlorophyllide a <=> Geranylgeranyl bacteriochlorophyllide a + Diphosphate (R11514, EC 2.5.1.133). Catalysed by chlorophyll/bacteriochlorophyll a synthase: bchG.
  Geranylgeranyl bacteriochlorophyllide a => Bacteriochlorophyll a. Bacteriochlorophyll a + 3 NADP+ <=> Geranylgeranyl bacteriochlorophyllide a + 3 NADPH + 3 H+ (R11226, EC 1.3.1.111). Catalysed by geranylgeranyl diphosphate/geranylgeranyl-bacteriochlorophyllide a reductase: bchP.
  Chlorophyllide => 3-Hydroxyethylchlorophyllide a. Chlorophyllide + H2O <=> 3-Hydroxyethylchlorophyllide a (R09059, EC 4.2.1.165). Catalysed by 3-vinyl bacteriochlorophyllide hydratase: bchF.
  3-Hydroxyethylchlorophyllide a => 3-Hydroxyethylbacteriochlorophyllide a. 3-Hydroxyethylchlorophyllide a + 2 Reduced ferredoxin + ATP + H2O + 2 H+ <=> 3-Hydroxyethylbacteriochlorophyllide a + 2 Oxidized ferredoxin + ADP + Orthophosphate (R09060, EC 1.3.7.15). Catalysed by 3,8-divinyl chlorophyllide a/chlorophyllide a reductase subunit X: bchX; 3,8-divinyl chlorophyllide a/chlorophyllide a reductase subunit Y: bchY; 3,8-divinyl chlorophyllide a/chlorophyllide a reductase subunit Z: bchZ.
  Chlorophyllide b => Chlorophyll b. Chlorophyllide b + Phytyl diphosphate <=> Chlorophyll b + Diphosphate (R09067, EC 2.5.1.62). Catalysed by chlorophyll/bacteriochlorophyll a synthase: bchG.
  Protochlorophyllide => Chlorophyllide. Chlorophyllide + Oxidized ferredoxin + 2 ADP + 2 Orthophosphate <=> Protochlorophyllide + Reduced ferredoxin + 2 ATP + 2 H2O (R06282, EC 1.3.7.7). Catalysed by light-independent protochlorophyllide reductase subunit L: bchL (RHAL1_00842); light-independent protochlorophyllide reductase subunit N: bchN (RHAL1_00840); light-independent protochlorophyllide reductase subunit B: bchB (RHAL1_00841).
  Divinyl chlorophyllide a => Chlorophyllide. Divinyl chlorophyllide a + NADPH + H+ <=> Chlorophyllide + NADP+ (R06272, EC 1.3.1.75). Catalysed by divinyl chlorophyllide a 8-vinyl-reductase: RHAL1_02065.
  Divinylprotochlorophyllide => Protochlorophyllide. Divinylprotochlorophyllide + NADPH + H+ <=> Protochlorophyllide + NADP+ (R06896, EC 1.3.1.75). Catalysed by divinyl chlorophyllide a 8-vinyl-reductase: RHAL1_02065.
  Fe2+ => Fe3+. Oxygen + 4 Fe2+ + 4 H+ <=> 4 Fe3+ + 2 H2O (R00078, EC 1.16.3.1). Catalysed by bacterioferritin: bfr (RHAL1_00987).
  Heme => Heme O. Heme + H2O + trans,trans-Farnesyl diphosphate <=> Heme O + Diphosphate (R07411, EC 2.5.1.141). Catalysed by heme o synthase: ctaB (RHAL1_01107).
  Heme O => Heme A. Heme O + H2O + 2 Acceptor <=> Heme A + 2 Reduced acceptor (R07412, EC 1.17.99.9). Catalysed by heme a synthase: ctaA (RHAL1_01872).
  Heme => Biliverdin + Fe2+. Heme + 6 Reduced ferredoxin + 3 Oxygen + 6 H+ <=> Biliverdin + Fe2+ + CO + 6 Oxidized ferredoxin + 3 H2O (R11579, EC 1.14.15.20). Catalysed by heme oxygenase (biliverdin-producing, ferredoxin): RHAL1_03005.
  Heme => Biliverdin-IX-delta + Fe2+. Heme + 3 Reduced acceptor + 3 Oxygen <=> Biliverdin-IX-delta + CO + Fe2+ + 3 Acceptor + 3 H2O (R11816, EC 1.14.99.58). Catalysed by heme oxygenase (biliverdin-IX-beta and delta-forming): RHAL1_00877.
  Heme => Biliverdin-IX-beta + Fe2+. Heme + 3 Reduced acceptor + 3 Oxygen <=> Biliverdin-IX-beta + CO + Fe2+ + 3 Acceptor + 3 H2O (R11817, EC 1.14.99.58). Catalysed by heme oxygenase (biliverdin-IX-beta and delta-forming): RHAL1_00877.
  Cob(I)alamin => Cobamide coenzyme. ATP + Cob(I)alamin <=> Triphosphate + Cobamide coenzyme (R01492, EC 2.5.1.17). Catalysed by cob(I)alamin adenosyltransferase: RHAL1_00089; cob(I)alamin adenosyltransferase: cobO.
  Cobinamide => Adenosyl cobinamide. ATP + Cobinamide <=> Triphosphate + Adenosyl cobinamide (R07268, EC 2.5.1.17). Catalysed by cob(I)alamin adenosyltransferase: RHAL1_00089; cob(I)alamin adenosyltransferase: cobO.

Other genes on the map
  [EC:6.6.1.1]
